Target: Hmgb1
Organism: Rattus norvegicus (translated from human by orthology)
Identifier: P63159
Protein name: High mobility group protein B1

Regulation collected from pathway and interaction resources:
Phosphorylation at Lys3 by Cdk4 [PhosphoSite]
Phosphorylation at Ser181 by Cdk4 [PhosphoSite]; Prkcz [PhosphoSite]